5-phospho-alpha-D-ribose 1-diphosphate biosynthesis in Serpentinimonas maccroryi

Class: Metabolic intermediate biosynthesis. Proteins placed by automatic annotation (unreviewed entries).

Sub-pathway: 5-phospho-alpha-D-ribose 1-diphosphate from D-ribose 5-phosphate (route I)
Step 1 of 1: ribose-phosphate diphosphokinase (EC 2.7.6.1). Genes: prs (SMCB_0878, A0A060NKS7)
  D-ribose 5-phosphate + ATP = 5-phospho-alpha-D-ribose 1-diphosphate + AMP + H(+) [RHEA:15609]
